Menaquinone biosynthesis in Alloacidobacterium dinghuense 4Y35

Genome GCF_014274465.1 (Acidobacteriota); 7 of 12 orthologous groups present.

- MenH, 2-succinyl-6-hydroxy-2,4-cyclohexadiene-1-carboxylate synthase (COG0596; EC 4.2.99.20): H7849_RS06350 (WP_186745078.1, 233 aa), H7849_RS06355 (WP_186745080.1, 308 aa), H7849_RS09095 (WP_186745872.1, 268 aa), H7849_RS09330 (WP_186745943.1, 293 aa), H7849_RS10275 (WP_222439791.1, 360 aa), H7849_RS11240 (WP_186746558.1, 303 aa), H7849_RS13040 (WP_186739751.1, 260 aa), H7849_RS14825 (WP_186740320.1, 304 aa), H7849_RS17400 (WP_186741070.1, 274 aa), H7849_RS17965 (WP_186741255.1, 301 aa), H7849_RS21895 (WP_186742534.1, 264 aa), H7849_RS21950 (WP_186742550.1, 317 aa), H7849_RS22035 (WP_251106404.1, 267 aa), H7849_RS25775 (WP_186743301.1, 350 aa), H7849_RS27015 (WP_251106490.1, 219 aa)
- MenE/FadK, O-succinylbenzoic acid-CoA ligase (COG0318; EC 6.2.1.26): H7849_RS03990 (WP_186744325.1, 1098 aa), H7849_RS11640 (WP_222439800.1, 467 aa), H7849_RS11650 (WP_186746691.1, 602 aa)
- FadM, 1,4-dihydroxy-2-naphthoyl-CoA hydrolase (COG0824; EC 3.1.2.28): H7849_RS12600 (WP_186746981.1, 137 aa), H7849_RS20265 (WP_186741984.1, 185 aa)
- MqnA, Chorismate dehydratase (COG1427; EC 4.2.1.151): H7849_RS00745 (WP_186743542.1, 285 aa)
- Add, 6-amino-6-deoxyfutalosine deaminase (COG1816; EC 3.5.4.40): H7849_RS18195 (WP_251106345.1, 345 aa), H7849_RS21635 (WP_186742451.1, 518 aa)
- MtnN, Futalosine hydrolase (COG0775; EC 3.2.2.26): H7849_RS03120 (WP_186744063.1, 227 aa)
- MqnD, 1,4-dihydroxy-6-naphtoate synthase (COG2107; EC 4.1.-.-): H7849_RS08060 (WP_186747315.1, 289 aa)
Not found in this genome: MenF (COG1169), MenD (COG1165), MenC (COG1441), MenB (COG0447), MenA (COG1575)
